Organism: Paenibacillus lemnae. Proteins placed by automatic annotation (unreviewed entries).

Sub-pathway: thiamine phosphate from 4-amino-2-methyl-5-diphosphomethylpyrimidine and 4-methyl-5-(2-phosphoethyl)-thiazole
Step 1 of 1: thiamine phosphate synthase (EC 2.5.1.3). Genes: thiE (HII30_00750, A0A848M3P6)
  2-[(2R,5Z)-2-carboxy-4-methylthiazol-5(2H)-ylidene]ethyl phosphate + 4-amino-2-methyl-5-(diphosphooxymethyl)pyrimidine + 2 H(+) = thiamine phosphate + CO2 + diphosphate [RHEA:47844]
  4-methyl-5-(2-phosphooxyethyl)-thiazole + 4-amino-2-methyl-5-(diphosphooxymethyl)pyrimidine + H(+) = thiamine phosphate + diphosphate [RHEA:22328]
  2-(2-carboxy-4-methylthiazol-5-yl)ethyl phosphate + 4-amino-2-methyl-5-(diphosphooxymethyl)pyrimidine + 2 H(+) = thiamine phosphate + CO2 + diphosphate [RHEA:47848]

Not placed at a step:
Member: glycine oxidase (EC 1.4.3.19). Genes: thiO (HII30_00765, A0A848M0H2)
  glycine + O2 + H2O = glyoxylate + H2O2 + NH4(+) [RHEA:11532]
Member: tRNA uracil 4-sulfurtransferase (EC 2.8.1.4). Genes: thiI (HII30_03260, A0A848M1R7)
  [ThiI sulfur-carrier protein]-S-sulfanyl-L-cysteine + a uridine in tRNA + 2 reduced [2Fe-2S]-[ferredoxin] + ATP + H(+) = [ThiI sulfur-carrier protein]-L-cysteine + a 4-thiouridine in tRNA + 2 oxidized [2Fe-2S]-[ferredoxin] + AMP + diphosphate [RHEA:24176]
  [ThiS sulfur-carrier protein]-C-terminal Gly-Gly-AMP + S-sulfanyl-L-cysteinyl-[cysteine desulfurase] + AH2 = [ThiS sulfur-carrier protein]-C-terminal-Gly-aminoethanethioate + L-cysteinyl-[cysteine desulfurase] + A + AMP + 2 H(+) [RHEA:43340]
Member: thiazole synthase (EC 2.8.1.10). Genes: thiG (HII30_00760, A0A848M1A1)
  [ThiS sulfur-carrier protein]-C-terminal-Gly-aminoethanethioate + 2-iminoacetate + 1-deoxy-D-xylulose 5-phosphate = [ThiS sulfur-carrier protein]-C-terminal Gly-Gly + 2-[(2R,5Z)-2-carboxy-4-methylthiazol-5(2H)-ylidene]ethyl phosphate + 2 H2O + H(+) [RHEA:26297]
Member: aminopyrimidine aminohydrolase (EC 3.5.99.2). Genes: tenA (HII30_04540, A0A848M629)
  4-amino-5-aminomethyl-2-methylpyrimidine + H2O = 4-amino-5-hydroxymethyl-2-methylpyrimidine + NH4(+) [RHEA:31799]
  thiamine + H2O = 5-(2-hydroxyethyl)-4-methylthiazole + 4-amino-5-hydroxymethyl-2-methylpyrimidine + H(+) [RHEA:17509]

Pathway: thiamine diphosphate biosynthesis (cofactor biosynthesis) in Paenibacillus lemnae.
